L-tryptophan biosynthesis in Trichophyton benhamiae CBS 112371

Class: Amino-acid biosynthesis. Proteins placed by automatic annotation (unreviewed entries).

Sub-pathway: L-tryptophan from chorismate
Step 4 of 5: indole-3-glycerol-phosphate synthase (EC 4.1.1.48); phosphoribosylanthranilate isomerase (EC 5.3.1.24); anthranilate synthase (EC 4.1.3.27). Genes: ARB_06687 (D4ARE5)
  1-(2-carboxyphenylamino)-1-deoxy-D-ribulose 5-phosphate + H(+) = (1S,2R)-1-C-(indol-3-yl)glycerol 3-phosphate + CO2 + H2O [RHEA:23476]
  N-(5-phospho-beta-D-ribosyl)anthranilate = 1-(2-carboxyphenylamino)-1-deoxy-D-ribulose 5-phosphate [RHEA:21540]
  chorismate + L-glutamine = anthranilate + pyruvate + L-glutamate + H(+) [RHEA:21732]
Step 5 of 5: tryptophan synthase (EC 4.2.1.20). Genes: ARB_04804 (D4AMB4)
  (1S,2R)-1-C-(indol-3-yl)glycerol 3-phosphate + L-serine = D-glyceraldehyde 3-phosphate + L-tryptophan + H2O [RHEA:10532]
